Ribosome 50S subunit in Candidatus Methylomirabilis oxyfera

Genome GCA_000091165.1 (Other_Bacteria); 28 of 33 orthologous groups present.

- RplA, Ribosomal protein L1 (COG0081): DAMO_0529 (CBE67605.1, 235 aa)
- RplB, Ribosomal protein L2 (COG0090): DAMO_0542 (CBE67618.1, 272 aa)
- RplC, Ribosomal protein L3 (COG0087): DAMO_0539 (CBE67615.1, 210 aa)
- RplD, Ribosomal protein L4 (COG0088): DAMO_0540 (CBE67616.1, 211 aa)
- RplE, Ribosomal protein L5 (COG0094): DAMO_0551 (CBE67627.1, 205 aa)
- RplF, Ribosomal protein L6P/L9E (COG0097): DAMO_0554 (CBE67630.1, 178 aa)
- RplI, Ribosomal protein L9 (COG0359): DAMO_0514 (CBE67590.1, 149 aa)
- RplJ, Ribosomal protein L10 (COG0244): DAMO_0530 (CBE67606.1, 171 aa)
- RplK, Ribosomal protein L11 (COG0080): DAMO_0528 (CBE67604.1, 140 aa)
- RplL, Ribosomal protein L7/L12 (COG0222): DAMO_0531 (CBE67607.1, 130 aa)
- RplM, Ribosomal protein L13 (COG0102): DAMO_0666 (CBE67738.1, 149 aa)
- RplN, Ribosomal protein L14 (COG0093): DAMO_0549 (CBE67625.1, 115 aa)
- RplO, Ribosomal protein L15 (COG0200): DAMO_0558 (CBE67634.1, 148 aa)
- RplP, Ribosomal protein L16/L10AE (COG0197): DAMO_0546 (CBE67622.1, 139 aa)
- RplQ, Ribosomal protein L17 (COG0203): DAMO_0567 (CBE67643.1, 157 aa)
- RplR, Ribosomal protein L18 (COG0256): DAMO_0555 (CBE67631.1, 122 aa)
- RplS, Ribosomal protein L19 (COG0335): DAMO_3083 (CBE70156.1, 115 aa)
- RplT, Ribosomal protein L20 (COG0292): DAMO_1862 (CBE68912.1, 119 aa)
- RplU, Ribosomal protein L21 (COG0261): DAMO_0327 (CBE67418.1, 103 aa)
- RplV, Ribosomal protein L22 (COG0091): DAMO_0544 (CBE67620.1, 115 aa)
- RplW, Ribosomal protein L23 (COG0089): DAMO_0541 (CBE67617.1, 96 aa)
- RplX, Ribosomal protein L24 (COG0198): DAMO_0550 (CBE67626.1, 110 aa)
- RplY, Ribosomal protein L25 (general stress protein Ctc) (COG1825): DAMO_0508 (CBE67584.1, 220 aa)
- RpmA, Ribosomal protein L27 (COG0211): DAMO_0328 (CBE67419.1, 84 aa)
- RpmC, Ribosomal protein L29 (COG0255): DAMO_0547 (CBE67623.1, 73 aa)
- RpmD, Ribosomal protein L30/L7E (COG1841): DAMO_0557 (CBE67633.1, 66 aa)
- RpmE, Ribosomal protein L31 (COG0254): DAMO_2250 (CBE69300.1, 92 aa)
- RpmI, Ribosomal protein L35 (COG0291): DAMO_1863 (CBE68913.1, 67 aa)
Not found in this genome: RpmB (COG0227), RpmF (COG0333), RpmG (COG0267), RpmH (COG0230), RpmJ (COG0257)
